Folate biosynthesis in Pannonibacter phragmitetus 31801

Genome GCF_001484065.1 (Alphaproteobacteria); 6 of 9 orthologous groups present.

- FolE, GTP cyclohydrolase I (COG0302; EC 3.5.4.16): APZ00_RS21895 (WP_058900208.1, 211 aa)
- FolB, Dihydroneopterin aldolase (COG1539; EC 4.1.2.25): APZ00_RS21320 (WP_058900162.1, 121 aa)
- FolK, 7,8-dihydro-6-hydroxymethylpterin-pyrophosphokinase (COG0801; EC 2.7.6.3): APZ00_RS07555 (WP_058898552.1, 167 aa)
- FolP, Dihydropteroate synthase (COG0294; EC 2.5.1.15): APZ00_RS07550 (WP_058898551.1, 273 aa)
- FolC, Folylpolyglutamate synthase/Dihydrofolate synthase (COG0285; EC 6.3.2.12;EC 6.3.2.17): APZ00_RS06385 (WP_058898402.1, 438 aa)
- FolA, Dihydrofolate reductase (COG0262; EC 1.5.1.3): APZ00_RS14515 (WP_099052104.1, 178 aa), APZ00_RS27130 (WP_205630909.1, 336 aa)
Not found in this genome: FolE2 (COG1469), NIF3 (COG0327), PhoA (COG1785)
